Clusters of the STRING functional association network
Organism: Thermococcus piezophilus
Each line gives the genes, then the name.

A7C91_RS02735, ANF22217.1, A7C91_RS03490, ANF22527.1, ANF22639.1, ANF22640.1, ANF22641.1, ANF22642.1, ANF22643.1, ANF22958.1, ANF22959.1, ANF22960.1, A7C91_RS08780, ANF23324.1, cobD, cobZ, cobS, ANF23380.1, ANF23381.1, ANF23382.1, ANF23625.1, cobQ, ANF23384.1, ANF23385.1 -> Mixed, incl. Porphyrin and chlorophyll metabolism, and Periplasmic binding protein
ANF22527.1, ANF23324.1, cobD, cobZ, cobS, ANF23380.1, ANF23381.1, ANF23382.1, ANF23625.1, cobQ, ANF23384.1, ANF23385.1 -> Cobalamin metabolic process, and Endonuclease NucS
cobZ, cobS, ANF23380.1, ANF23381.1, ANF23382.1 -> Cobalamin metabolic process, and Endonuclease NucS
ANF22527.1, ANF23324.1, cobD, cobQ, ANF23385.1 -> Porphyrin and chlorophyll metabolism
A7C91_RS02735, ANF22217.1, ANF22639.1, ANF22640.1, ANF22641.1, ANF22642.1, ANF22643.1, ANF22958.1, ANF22959.1, ANF22960.1, A7C91_RS08780 -> Mixed, incl. Periplasmic binding protein, and ABC transporter, permease protein, BtuC-like
A7C91_RS02735, ANF22217.1, ANF22958.1, ANF22959.1, ANF22960.1, A7C91_RS08780 -> Periplasmic binding protein, and ABC transporter, permease protein, BtuC-like
ANF22639.1, ANF22640.1, ANF22641.1, ANF22642.1, ANF22643.1 -> Ligase activity, forming nitrogen-metal bonds, and Periplasmic space
ANF21914.1, ANF22157.1, ANF22348.1, ANF22749.1, ANF23296.1, A7C91_RS09300, ANF23344.1, ANF23345.1, ANF23346.1, ANF23347.1, ANF23457.1, ANF23458.1 -> Mixed, incl. Zinc ion transport, and Iron ion transmembrane transport
ANF21914.1, ANF22157.1, ANF22348.1, ANF22749.1, ANF23296.1, ANF23457.1, ANF23458.1 -> Mixed, incl. Zinc ion transport, and Inosine triphosphate pyrophosphatase-like
A7C91_RS09300, ANF23344.1, ANF23345.1, ANF23346.1, ANF23347.1 -> Mixed, incl. Iron ion transmembrane transport, and Queuosine biosynthesis protein QueC
ANF21843.1, ANF21844.1, ANF21845.1, ANF22447.1, A7C91_RS06720, ANF22898.1, ANF22899.1, ANF22971.1, ANF22972.1, ANF22973.1, ANF22974.1, ANF22975.1, ANF22980.1, ANF22981.1, ANF22982.1, ANF23086.1 -> Mixed, incl. ABC transporters, and Nickel
ANF21843.1, ANF21844.1, ANF21845.1, ANF22447.1, ANF22971.1, ANF22972.1, ANF22973.1, ANF22974.1, ANF22975.1, ANF23086.1 -> Transition metal ion transport, and ABC transporter, CbiO/EcfA subunit
ANF21843.1, ANF21844.1, ANF21845.1, ANF22447.1, ANF23086.1 -> ABC transporter, CbiO/EcfA subunit, and Cobalt transport protein
ANF22971.1, ANF22972.1, ANF22973.1, ANF22974.1, ANF22975.1 -> Cobalt ion transmembrane transporter activity, and Cobalt ion transport
ANF22261.1, ANF22262.1, ANF22263.1, ANF22264.1, ANF22265.1, ANF22266.1, cca, ANF22292.1, ANF22293.1, ANF22294.1, ANF22381.1, ANF22382.1, A7C91_RS03745, ANF22384.1, ANF22386.1, ANF22411.1, polC, ANF23589.1, ANF22812.1, ANF23075.1, ANF23077.1, ANF23114.1, ANF23277.1 -> Mostly uncharacterized, incl. Type II secretion system GspF domain superfamily, and Cysteine-type peptidase activity
ANF22292.1, ANF22293.1, ANF22294.1, ANF22381.1, ANF22382.1, A7C91_RS03745, ANF22384.1, ANF22386.1, ANF22411.1, polC, ANF23589.1, ANF22812.1, ANF23075.1, ANF23077.1, ANF23114.1, ANF23277.1 -> Mostly uncharacterized, incl. Type II secretion system GspF domain superfamily, and Intein
ANF22292.1, ANF22293.1, ANF22294.1, ANF22381.1, ANF22382.1, A7C91_RS03745, ANF22384.1, ANF22386.1, ANF22812.1, ANF23114.1, ANF23277.1 -> Mixed, incl. Type II secretion system GspF domain superfamily, and NUBPL iron-transfer P-loop NTPase
ANF22381.1, ANF22382.1, ANF22812.1, ANF23114.1, ANF23277.1 -> Type II secretion system GspF domain superfamily, and NUBPL iron-transfer P-loop NTPase
ANF22262.1, ANF22263.1, ANF22264.1, ANF22265.1, ANF22266.1, cca -> Mixed, incl. Cysteine-type peptidase activity, and PEGA domain
ANF23087.1, ANF23088.1, ANF23610.1, ANF23089.1, ANF23090.1, hjc, ANF23092.1, ANF23094.1, ANF23611.1, ANF23109.1, dacZ, ubiX, ANF23351.1, ANF23352.1, ANF23353.1, ANF23354.1, A7C91_RS09975, mptA, ANF23448.1, ANF23449.1, ANF23635.1, ANF23450.1, ANF23451.1, top6A, top6B -> Mixed, incl. Adenylate cyclase activity, and DNA unwinding involved in DNA replication
ANF23088.1, ANF23109.1, dacZ, ubiX, ANF23351.1, ANF23352.1, ANF23353.1, ANF23354.1, A7C91_RS09975, mptA, ANF23448.1, ANF23449.1, ANF23635.1, ANF23450.1, ANF23451.1, top6A, top6B -> Mixed, incl. Adenylate cyclase activity, and DNA unwinding involved in DNA replication
ANF23088.1, ANF23352.1, A7C91_RS09975, mptA, ANF23448.1, ANF23449.1, ANF23635.1, ANF23450.1, ANF23451.1, top6A, top6B -> Mixed, incl. CYTH domain, and DNA unwinding involved in DNA replication
ANF23635.1, ANF23450.1, ANF23451.1, top6A, top6B -> DNA unwinding involved in DNA replication, and Homeobox-like domain superfamily
ANF23109.1, dacZ, ubiX, ANF23351.1, ANF23353.1, ANF23354.1 -> Mixed, incl. Carboxy-lyase activity, and Glycoside hydrolase superfamily
ANF23089.1, ANF23090.1, hjc, ANF23092.1, ANF23094.1, ANF23611.1 -> Mixed, incl. Carboxypeptidase-like, regulatory domain superfamily, and Endonuclease activity, active with either ribo- or deoxyribonucleic acids and producing 3-phosphomonoesters
A7C91_RS01570, ANF22177.1, ANF22178.1, trmBL1, ANF22418.1, ANF22419.1, ANF22420.1, ANF22421.1, ANF22698.1, ANF23325.1, ANF23624.1, ANF23373.1, ANF23395.1, A7C91_RS09910 -> Mixed, incl. Peptidase S8 propeptide/proteinase inhibitor I9 superfamily, and AAA domain, group 15
ANF22177.1, ANF22178.1, ANF23325.1, ANF23624.1, ANF23373.1 -> Mixed, incl. Calcium, and Methyltransferase domain 25
trmBL1, ANF22418.1, ANF22419.1, ANF22420.1, ANF22421.1, ANF23395.1 -> Mixed, incl. AAA domain, group 15, and FMN-binding split barrel
A7C91_RS00620, thiI, ANF21874.1, ANF23145.1, ANF23146.1, ANF23147.1, ANF23357.1, thiI-2, ANF23530.1, ANF23531.1 -> Mixed, incl. Thil, AANH domain, and RNA (C5-cytosine) methyltransferase
A7C91_RS00620, thiI, ANF21874.1, ANF23357.1, thiI-2 -> Thil, AANH domain, and NusB family
A7C91_01155, A7C91_RS11475, ANF23134.1, ANF23135.1, ANF23136.1 -> Aromatic amino acid family biosynthetic process, and Chloride transport
ANF22766.1, ANF22767.1, ANF22768.1, ANF22769.1, ANF22892.1, ANF23601.1, ftsZ-2, dtdA, ANF23031.1, ANF23609.1, ANF23032.1, ANF23614.1, ANF23124.1, ANF23141.1, A7C91_RS08165, ANF23144.1, ANF23508.1, ANF23509.1 -> Mixed, incl. ABC-2 family transporter protein, and Transcriptional regulator PadR-like family
ANF22766.1, ANF22767.1, ANF22768.1, ANF22769.1, A7C91_RS08165, ANF23144.1, ANF23508.1, ANF23509.1 -> Mixed, incl. ABC-2 family transporter protein, and Major Facilitator Superfamily
ftsZ-2, dtdA, ANF23031.1, ANF23609.1, ANF23032.1 -> Mixed, incl. Cell division protein FtsZ, and aminoacyl-tRNA editing activity
ndk, rps8, rps7, map, adk -> Mixed, incl. GTP metabolic process, and Peptidase M24, methionine aminopeptidase
ANF23564.1, ANF21892.1, A7C91_RS00770, ANF21894.1, ANF21895.1, A7C91_RS00790, ANF21897.1, A7C91_RS01245, ANF21968.1, ANF22112.1, ANF22113.1, A7C91_RS03415, ANF22332.1, hflX, ANF22587.1, ANF22736.1, engB -> Mixed, incl. GTP binding domain, and MFS transporter superfamily
A7C91_RS01245, ANF21968.1, hflX, ANF22587.1, ANF22736.1, engB -> Mixed, incl. GTP binding domain, and Peroxidase
ANF23564.1, ANF21892.1, A7C91_RS00770, ANF21894.1, ANF21895.1 -> Mixed, incl. Clp protease, and Regulation of cell death
ANF22169.1, ANF22170.1, ANF22327.1, ANF22328.1, ANF22508.1, taw3, ANF22620.1, taw3-2, ANF22647.1, ANF22648.1, ANF22686.1, ANF22687.1, ANF22688.1, ANF22689.1, ANF22690.1, ANF22691.1, ANF22692.1, ANF22693.1, cetZ, ANF22695.1, taw1, A7C91_RS07640, ANF23052.1, rgy, ANF23633.1, taw2 -> Mixed, incl. tRNA processing, and DNA helicase activity
ANF22508.1, taw3, ANF22620.1, taw3-2, ANF22647.1, ANF22648.1, ANF22686.1, ANF22687.1, ANF22688.1, ANF22689.1, ANF22690.1, ANF22691.1, ANF22692.1, ANF22693.1, cetZ, ANF22695.1, taw1, ANF23633.1, taw2 -> Mostly uncharacterized, incl. Methyltransferase TYW3, and Radical SAM superfamily
